Acetyl-CoA biosynthesis in Corynebacterium poyangense

Class: Metabolic intermediate biosynthesis. Proteins placed by automatic annotation (unreviewed entries).

Sub-pathway: acetyl-CoA from acetate
Step 1 of 2: acetate kinase (EC 2.7.2.1). Genes: ackA (GP475_11025, A0A7H0SRC7)
  acetate + ATP = acetyl phosphate + ADP [RHEA:11352]
